MapMan bin: Protein biosynthesis > ribosome biogenesis > small ribosomal subunit (SSU) > SSU proteome > component RPS14
Species: Musa acuminata
Database: MapMan bin assignment (PLAZA 5.0)
Identifier: 17.1.3.1.15
Parent bin: Protein biosynthesis > ribosome biogenesis > small ribosomal subunit (SSU) > SSU proteome

Genes assigned to this bin (5):
Ma02_g22280, Ma03_g20100, Ma06_g08650, Ma09_g02160, Ma09_g02500
